Pgam5
Organism: Mus musculus (translated from human by orthology)
Evidence: text mining, prediction, high-throughput screens or automatic expansion of pathway diagrams; not curated as such by hand
Identifier: Q8BX10
Protein name: Serine/threonine-protein phosphatase PGAM5, mitochondrial

Text-mined or predicted regulation:
Transcription factors without a cited paper, each regulates transcription of Pgam5: Egr1 [PAZAR, DoRothEA confidence D]; Elk1 [ARACNe-GTEx, ReMap, DoRothEA confidence C]; Hsf1 [ENCODE-proximal]